AMP biosynthesis via de novo pathway in Actinokineospora bangkokensis

Class: Purine metabolism. Proteins placed by automatic annotation (unreviewed entries).

Sub-pathway: AMP from IMP
Step 1 of 2: adenylosuccinate synthase (EC 6.3.4.4). Genes: purA (BJP25_30615, A0A1Q9LFU3), purA (BJP25_23230, A0A1Q9LJM0)
  IMP + L-aspartate + GTP = N(6)-(1,2-dicarboxyethyl)-AMP + GDP + phosphate + 2 H(+) [RHEA:15753]
Step 2 of 2: adenylosuccinate lyase (EC 4.3.2.2). Genes: BJP25_23205 (A0A1Q9LJK7)
  N(6)-(1,2-dicarboxyethyl)-AMP = fumarate + AMP [RHEA:16853]
  (2S)-2-[5-amino-1-(5-phospho-beta-D-ribosyl)imidazole-4-carboxamido]succinate = 5-amino-1-(5-phospho-beta-D-ribosyl)imidazole-4-carboxamide + fumarate [RHEA:23920]
Step 2 of 2: adenylosuccinate lyase (EC 4.3.2.2). Genes: BJP25_30520 (A0A1Q9LFV4)
  (2S)-2-[5-amino-1-(5-phospho-beta-D-ribosyl)imidazole-4-carboxamido]succinate = 5-amino-1-(5-phospho-beta-D-ribosyl)imidazole-4-carboxamide + fumarate [RHEA:23920]
  N(6)-(1,2-dicarboxyethyl)-AMP = fumarate + AMP [RHEA:16853]
